Organism: Nitrosomonas supralitoralis. Proteins placed by automatic annotation (unreviewed entries).

Sub-pathway: (R)-lactate from methylglyoxal
Step 1 of 2: lactoylglutathione lyase (EC 4.4.1.5). Genes: gloA (C7H79_01465, A0A2P7NZ26)
  (R)-S-lactoylglutathione = methylglyoxal + glutathione [RHEA:19069]
Step 2 of 2: hydroxyacylglutathione hydrolase (EC 3.1.2.6). Genes: gloB (C7H79_04265, A0A2P7NXQ9)
  an S-(2-hydroxyacyl)glutathione + H2O = a 2-hydroxy carboxylate + glutathione + H(+) [RHEA:21864]

Pathway: methylglyoxal degradation (secondary metabolite metabolism) in Nitrosomonas supralitoralis.
